Galactose metabolism in Ammonifex degensii KC4

Class: Carbohydrate metabolism. Proteins placed by automatic annotation (unreviewed entries).

Other members. Genes: Adeg_0450 (C9RBH5)
